# Steroid biosynthesis - Ciconia boyciana (Oriental stork)
KEGG pathway cboy00100
Organism: Ciconia boyciana (Oriental stork) (Eukaryotes > Animals > Birds > other Neoaves)
The steps and any description are KEGG's general ones. This genome's genes are matched to them by orthology.
Only part of this genome's gene assignments is listed here.
Class: Metabolism > Lipid metabolism

## Cholesterol biosynthesis, FPP => cholesterol (module M00101, complete in this genome)
(1) trans,trans-Farnesyl diphosphate => Presqualene diphosphate. 2 trans,trans-Farnesyl diphosphate <=> Diphosphate + Presqualene diphosphate (R00702, EC 2.5.1.21). Catalysed by farnesyl-diphosphate farnesyltransferase: FDFT1 (140650229).
(2) Presqualene diphosphate => Squalene. Presqualene diphosphate + NADPH + H+ <=> Diphosphate + Squalene + NADP+ (R02872, EC 2.5.1.21). Catalysed by farnesyl-diphosphate farnesyltransferase: FDFT1.
(3) Squalene => (S)-2,3-Epoxysqualene. Squalene + Oxygen + [Reduced NADPH---hemoprotein reductase] <=> (S)-2,3-Epoxysqualene + [Oxidized NADPH---hemoprotein reductase] + H2O (R02874, EC 1.14.14.17). Catalysed by squalene monooxygenase: SQLE (140647372).
(4) (S)-2,3-Epoxysqualene <=> Lanosterol (R03199, EC 5.4.99.7). Catalysed by lanosterol synthase: LSS (140657257).
(5) Lanosterol => 4,4-Dimethyl-5alpha-cholesta-8,14,24-trien-3beta-ol. Lanosterol + 3 [Reduced NADPH---hemoprotein reductase] + 3 Oxygen <=> 4,4-Dimethyl-5alpha-cholesta-8,14,24-trien-3beta-ol + Formate + 3 [Oxidized NADPH---hemoprotein reductase] + 4 H2O (R05640, EC 1.14.14.154). Catalysed by sterol 14alpha-demethylase: CYP51A1 (140648394).
(6) 4,4-Dimethyl-5alpha-cholesta-8,14,24-trien-3beta-ol => 14-Demethyllanosterol. 14-Demethyllanosterol + NADP+ <=> 4,4-Dimethyl-5alpha-cholesta-8,14,24-trien-3beta-ol + NADPH + H+ (R05639, EC 1.3.1.70). Catalysed by Delta14-sterol reductase (lamin-B receptor): LBR (140649591).
(7) 14-Demethyllanosterol => 4alpha-Methylzymosterol-4-carboxylate. 14-Demethyllanosterol + 6 Ferrocytochrome b5 + 3 Oxygen + 6 H+ <=> 4alpha-Methylzymosterol-4-carboxylate + 6 Ferricytochrome b5 + 4 H2O (R07509, EC 1.14.18.9). Catalysed by methylsterol monooxygenase: MSMO1 (140651692).
(8) 4alpha-Methylzymosterol-4-carboxylate => 3-Keto-4-methylzymosterol. 4alpha-Methylzymosterol-4-carboxylate + NADP+ <=> 3-Keto-4-methylzymosterol + NADPH + H+ + CO2 (R07494, EC 1.1.1.170). Catalysed by sterol-4alpha-carboxylate 3-dehydrogenase (decarboxylating): NSDHL (140658655).
(9) 3-Keto-4-methylzymosterol => 4alpha-Methylzymosterol. 3-Keto-4-methylzymosterol + NADPH + H+ <=> 4alpha-Methylzymosterol + NADP+ (R07495, EC 1.1.1.270). Catalysed by 17beta-estradiol 17-dehydrogenase / 3beta-hydroxysteroid 3-dehydrogenase: HSD17B7 (140653799).
(10) 4alpha-Methylzymosterol => 4alpha-Carboxy-5alpha-cholesta-8,24-dien-3beta-ol. 4alpha-Methylzymosterol + 6 Ferrocytochrome b5 + 3 Oxygen + 6 H+ <=> 4alpha-Carboxy-5alpha-cholesta-8,24-dien-3beta-ol + 6 Ferricytochrome b5 + 4 H2O (R12403, EC 1.14.18.9). Catalysed by methylsterol monooxygenase: MSMO1.
(11) 4alpha-Carboxy-5alpha-cholesta-8,24-dien-3beta-ol => Zymosterone. 4alpha-Carboxy-5alpha-cholesta-8,24-dien-3beta-ol + NADP+ <=> Zymosterone + NADPH + H+ + CO2 (R12404, EC 1.1.1.170). Catalysed by sterol-4alpha-carboxylate 3-dehydrogenase (decarboxylating): NSDHL.
(12) Zymosterone => Zymosterol. Zymosterone + NADPH + H+ <=> Zymosterol + NADP+ (R12405, EC 1.1.1.270). Catalysed by 17beta-estradiol 17-dehydrogenase / 3beta-hydroxysteroid 3-dehydrogenase: HSD17B7.
(13) Zymosterol <=> 5alpha-Cholest-8-en-3beta-ol. Zymosterol + NADPH + H+ <=> 5alpha-Cholest-8-en-3beta-ol + NADP+ (R07498, EC 1.3.1.72). Catalysed by Delta24-sterol reductase: DHCR24 (140654616).
(14) 5alpha-Cholest-8-en-3beta-ol => Lathosterol. Lathosterol <=> 5alpha-Cholest-8-en-3beta-ol (R03353, EC 5.3.3.5). Catalysed by cholestenol Delta-isomerase: EBP (140645525).
(15) Lathosterol => 7-Dehydrocholesterol. Lathosterol + 2 Ferrocytochrome b5 + Oxygen + 2 H+ <=> 7-Dehydrocholesterol + 2 Ferricytochrome b5 + 2 H2O (R07215, EC 1.14.19.20). Catalysed by Delta7-sterol 5-desaturase: SC5D (140661900).
(16) 7-Dehydrocholesterol => Cholesterol. Cholesterol + NAD+ <=> 7-Dehydrocholesterol + NADH + H+ (R01451, EC 1.3.1.21). Catalysed by 7-dehydrocholesterol reductase: DHCR7 (140652587). Alternatively: Cholesterol + NADP+ <=> 7-Dehydrocholesterol + NADPH + H+ (R01456, EC 1.3.1.21). Catalysed by 7-dehydrocholesterol reductase: DHCR7.

## Cholecalciferol biosynthesis (module M00103, complete in this genome)
(1) 7-Dehydrocholesterol => Vitamin D3. 7-Dehydrocholesterol + hn <=> Vitamin D3 (R03311). Non-enzymatic.
(2) Vitamin D3 => Calcidiol. Calcidiol + [Oxidized NADPH---hemoprotein reductase] + H2O <=> Vitamin D3 + [Reduced NADPH---hemoprotein reductase] + Oxygen (R03611, EC 1.14.14.24). Catalysed by vitamin D 25-hydroxylase: CYP2R1 (140652919).
(3) Calcidiol => Calcitriol. Calcidiol + 2 Reduced adrenal ferredoxin + 2 H+ + Oxygen <=> Calcitriol + Oxidized adrenal ferredoxin + H2O (R03610, EC 1.14.15.18). Catalysed by calcidiol 1-monooxygenase (25-hydroxyvitamin D3 1alpha-hydroxylase): CYP27B1 (140644484).

## Further reactions
- Obtusifoliol => 4alpha-Methyl-5alpha-ergosta-8,14,24(28)-trien-3beta-ol. Obtusifoliol + 3 [Reduced NADPH---hemoprotein reductase] + 3 Oxygen <=> 4alpha-Methyl-5alpha-ergosta-8,14,24(28)-trien-3beta-ol + Formate + 3 [Oxidized NADPH---hemoprotein reductase] + 4 H2O (R05731, EC 1.14.14.154). Catalysed by sterol 14alpha-demethylase: CYP51A1.
- 4alpha-Methylfecosterol <=> 24-Methylenelophenol (R07484, EC 5.3.3.5). Catalysed by cholestenol Delta-isomerase: EBP.
- Delta7-Avenasterol => 5-Dehydroavenasterol. Delta7-Avenasterol + 2 Ferrocytochrome b5 + Oxygen + 2 H+ <=> 5-Dehydroavenasterol + 2 Ferricytochrome b5 + 2 H2O (R07486, EC 1.14.19.20). Catalysed by Delta7-sterol 5-desaturase: SC5D.
- 5-Dehydroavenasterol <=> Isofucosterol (R07487, EC 1.3.1.21). Catalysed by 7-dehydrocholesterol reductase: DHCR7.
- Isofucosterol => beta-Sitosterol. Isofucosterol + NADPH + H+ <=> beta-Sitosterol + NADP+ (R07488, EC 1.3.1.-). Catalysed by Delta24-sterol reductase: DHCR24.
- Episterol => 5-Dehydroepisterol. Episterol + 2 Ferrocytochrome b5 + Oxygen + 2 H+ <=> 5-Dehydroepisterol + 2 Ferricytochrome b5 + 2 H2O (R07491, EC 1.14.19.20). Catalysed by Delta7-sterol 5-desaturase: SC5D.
- 5-Dehydroepisterol <=> 24-Methylenecholesterol (R07492, EC 1.3.1.21). Catalysed by 7-dehydrocholesterol reductase: DHCR7.
- 24-Methylenecholesterol => Campesterol. 24-Methylenecholesterol + NADPH + H+ <=> Campesterol + NADP+ (R07493, EC 1.3.1.-). Catalysed by Delta24-sterol reductase: DHCR24.
- Episterol => 5,7,24(28)-Ergostatrienol. Episterol + 2 Ferrocytochrome b5 + Oxygen + 2 H+ <=> 5,7,24(28)-Ergostatrienol + 2 Ferricytochrome b5 + 2 H2O (R07505). Catalysed by Delta7-sterol 5-desaturase: SC5D.
- 24-Methylenecholesterol => 24-epi-Campesterol. 24-Methylenecholesterol + NADPH + H+ <=> 24-epi-Campesterol + NADP+ (R11096, EC 1.3.1.-). Catalysed by Delta24-sterol reductase: DHCR24.
- Lanosterol <=> 24,25-Dihydrolanosterol. Lanosterol + NADPH + H+ <=> 24,25-Dihydrolanosterol + NADP+ (R03689, EC 1.3.1.72). Catalysed by Delta24-sterol reductase: DHCR24.
- Lanosterol => 4,4-Dimethyl-5alpha-cholesta-8,14,24-trien-3beta-ol. Lanosterol + 6 Reduced ferredoxin + 6 H+ + 3 Oxygen <=> 4,4-Dimethyl-5alpha-cholesta-8,14,24-trien-3beta-ol + Formate + 6 Oxidized ferredoxin + 4 H2O (R12323, EC 1.14.15.36). Catalysed by sterol 14alpha-demethylase: CYP51A1.
- 14-Demethyllanosterol <=> 4,4-Dimethyl-5alpha-cholesta-8-en-3beta-ol. 14-Demethyllanosterol + NADPH + H+ <=> 4,4-Dimethyl-5alpha-cholesta-8-en-3beta-ol + NADP+ (R07499, EC 1.3.1.72). Catalysed by Delta24-sterol reductase: DHCR24.
- Zymosterol <=> 5alpha-Cholesta-7,24-dien-3beta-ol (R04804, EC 5.3.3.5). Catalysed by cholestenol Delta-isomerase: EBP.
- 7-Dehydrodesmosterol <=> 7-Dehydrocholesterol. 7-Dehydrodesmosterol + NADPH + H+ <=> 7-Dehydrocholesterol + NADP+ (R07507, EC 1.3.1.72). Catalysed by Delta24-sterol reductase: DHCR24.
- Lathosterol <=> 5alpha-Cholesta-7,24-dien-3beta-ol. Lathosterol + NADP+ <=> 5alpha-Cholesta-7,24-dien-3beta-ol + NADPH + H+ (R05703, EC 1.3.1.72). Catalysed by Delta24-sterol reductase: DHCR24.
- Cholesterol <=> Desmosterol. Cholesterol + NADP+ <=> Desmosterol + H+ + NADPH (R01457, EC 1.3.1.72). Catalysed by Delta24-sterol reductase: DHCR24.
- Cholesterol ester => Cholesterol. Cholesterol ester + H2O <=> Cholesterol + Fatty acid (R01462, EC 3.1.1.13). Catalysed by lysosomal acid lipase/cholesteryl ester hydrolase: 140655291, LIPA (140655640); bile salt-stimulated lipase: CEL (140661373).
- Calcidiol => Secalciferol. Calcidiol + 2 Reduced adrenal ferredoxin + 2 H+ + Oxygen <=> Secalciferol + 2 Oxidized adrenal ferredoxin + H2O (R09516, EC 1.14.15.16). Catalysed by vitamin D3 24-hydroxylase: CYP24A1 (140659424).
- Calcitriol => Calcitetrol. Calcitriol + 2 Reduced adrenal ferredoxin + 2 H+ + Oxygen <=> Calcitetrol + 2 Oxidized adrenal ferredoxin + H2O (R09515, EC 1.14.15.16). Catalysed by vitamin D3 24-hydroxylase: CYP24A1.

## Modules complete in this genome
- Cholecalciferol biosynthesis (M00103)
- Cholesterol biosynthesis, FPP => cholesterol (M00101)
